mRNA surveillance pathway - Ostrinia furnacalis (Asian corn borer)
KEGG pathway ofu03015
Organism: Ostrinia furnacalis (Asian corn borer) (Eukaryotes > Animals > Insects > Lepidoptera)
Projected from a reference pathway through KEGG orthologs, so not all of it need apply to this organism.
Class: Genetic Information Processing > Translation

Interactions and regulation (reference wiring, genes placed by orthology):
Key: -> activation, -| inhibition, => induced expression, =| repressed expression, --- binding, -+- dissociation, ..> indirect effect, -/- lost interaction, ... state change.
Cbp80 --- Cbp20; Upf1
Cpsf5 --- Cpsf6
cbc/114359106 [CLP1] --- Pcf11
the complex of Fip1/114351689 [FIP1L1] + Cpsf73 + CPSF2 + CPSF1 + Clp --- the complex of 114358828 [PFS2] + Wdr82 + 114350053 [PPP1C]/114358639 [PPP1C] + Ssu72
sbr/114357493 [NXF]/114361139 [NXF] --- Nxt1
Sym --- the complex of CstF50 + CstF64 + su(f)
Hrb27C/114362527 [MSI]/114363350 [MSI] --- Pabp
eRF1 --- the complex of Upf1 + Upf2 + Upf3
the complex of Upf1 + Upf2 + Upf3 --- eRF3
eRF3 --- Pabp
nonC --- mts group (mts, tws, wdb, 114361399 [PPP2R1], 114350214 [PPP2R3], 114355713 [PPP2R3], 114356755 [PPP2R5]); 114353005 [SMG7]
nonC -> Upf1 (phosphorylation, binding/association)
114353005 [SMG7] --- Smg5; Upf1
Smg5 --- Upf1
mts group --- Smg5; Smg6
Smg6 --- Upf1
HBS1 --- pelo

Genes:
Cbp80 (114354197): nuclear cap-binding protein subunit 1-like [K12882]
Cbp20 (114363523): nuclear cap-binding protein subunit 2 [K12883]
Upf3 (114359993): regulator of nonsense transcripts 3B [K14328]
tsu (114357413): RNA-binding protein 8A [K12876]
mago (114355712): protein mago nashi [K12877]
btz (114366521): protein CASC3-like isoform X1 [K14323]
eIF4AIII (114352277): eukaryotic initiation factor 4A-III [K13025; EC 5.6.2.7]
114358155: eukaryotic initiation factor 4A-III-like [K13025; EC 5.6.2.7]
Bin1 (114360516): histone deacetylase complex subunit SAP18 [K14324]
Pnn (114355391): pinin [K13114]
114360703: RNA-binding protein with serine-rich domain 1-A-like [K14325]
Ref1 (114360957): THO complex subunit 4-A [K12881]
Dbp80 (114365078): DEAD-box helicase Dbp80 [K18655; EC 5.6.2.7]
Gle1 (114357597): nucleoporin GLE1 [K18723]
sbr (114354295): nuclear RNA export factor 1 [K14284]
114357493: nuclear RNA export factor 1-like [K14284]
114361139: uncharacterized protein LOC114361139 isoform X1 [K14284]
Nxt1 (114351870): NTF2-related export protein [K14285]
Hel25E (114360791): ATP-dependent RNA helicase WM6 [K12812; EC 5.6.2.7]
Pym (114365394): partner of Y14 and mago [K14294]
mRNA-cap (114350316): mRNA-capping enzyme [K13917; EC 2.7.7.50, 3.6.1.74]
114364229: RNA-binding protein cabeza-like isoform X1 [K13098]
TBPH (114352960): TAR DNA-binding protein 43-like [K23600]
Pabp2 (114358971): polyadenylate-binding protein 2 isoform X1 [K14396]
Cpsf5 (114357654): cleavage and polyadenylation specificity factor subunit 5 [K14397]
Cpsf6 (114356569): cleavage and polyadenylation specificity factor subunit CG7185 isoform X1 [K14398]
hrg (114356091): poly(A) polymerase type 3-like isoform X1 [K14376; EC 2.7.7.19]
114363080: poly(A) polymerase type 3-like isoform X1 [K14376; EC 2.7.7.19]
cbc (114358824): protein CLP1 homolog [K14399; EC 2.7.1.78]
114359106: protein CLP1 homolog [K14399; EC 2.7.1.78]
Pcf11 (114357898): pre-mRNA cleavage complex 2 protein Pcf11 isoform X1 [K14400]
CPSF1 (114355703): cleavage and polyadenylation specificity factor subunit 1-like [K14401]
CPSF2 (114364423): probable cleavage and polyadenylation specificity factor subunit 2 [K14402]
Cpsf73 (114353544): cleavage and polyadenylation specificity factor 73 [K14403; EC 3.1.27.-]
Clp (114363670): cleavage and polyadenylation specificity factor subunit 4 [K14404]
114351689: pre-mRNA 3'-end-processing factor FIP1-like [K14405]
Fip1 (114363311): pre-mRNA 3'-end-processing factor FIP1-like isoform X1 [K14405]
114358828: pre-mRNA 3' end processing protein WDR33 [K15542]
Wdr82 (114364748): WD repeat-containing protein 82 [K14962]
114350053: serine/threonine-protein phosphatase PP1-beta catalytic subunit [K06269; EC 3.1.3.16]
114358639: serine/threonine-protein phosphatase alpha-2 isoform [K06269; EC 3.1.3.16]
Ssu72 (114366218): RNA polymerase II subunit A C-terminal domain phosphatase SSU72 [K15544; EC 3.1.3.16]
CstF50 (114354998): cleavage stimulation factor subunit 1 [K14406]
CstF64 (114360185): cleavage stimulation factor subunit 2 isoform X1 [K14407]
su(f) (114356858): protein suppressor of forked [K14408]
Sym (114366390): symplekin [K06100]
Hrb27C (114359750): heterogeneous nuclear ribonucleoprotein 27C isoform X1 [K14411]
114362527: RNA-binding protein Musashi homolog Rbp6 [K14411]
114363350: RNA-binding protein Musashi homolog 2-like [K14411]
Pabp (114349774): polyadenylate-binding protein 1 [K13126]
eRF1 (114351445): eukaryotic peptide chain release factor subunit 1 [K03265]
eRF3 (114358055): eukaryotic peptide chain release factor GTP-binding subunit ERF3A isoform X1 [K03267]
Upf1 (114357855): regulator of nonsense transcripts 1 [K14326; EC 5.6.2.5, 5.6.2.3]
Upf2 (114349589): regulator of nonsense transcripts 2 isoform X1 [K14327]
nonC (114363638): serine/threonine-protein kinase SMG1 [K08873; EC 2.7.11.1]
114353005: protein SMG7-like isoform X1 [K14409]
Smg5 (114362095): protein SMG5 [K11125]
Smg6 (114364955): telomerase-binding protein EST1A isoform X1 [K11124; EC 3.1.-.-]
mts (114353590): serine/threonine-protein phosphatase 2A catalytic subunit beta isoform isoform X1 [K04382; EC 3.1.3.16]
114361399: serine/threonine-protein phosphatase PP2A 65 kDa regulatory subunit [K03456]
tws (114351255): serine/threonine-protein phosphatase 2A 55 kDa regulatory subunit B alpha isoform-like isoform X1 [K04354]
114350214: serine/threonine-protein phosphatase 2A regulatory subunit B'' subunit gamma-like [K11583]
114355713: uncharacterized protein LOC114355713 isoform X1 [K11583]
wdb (114352255): serine/threonine-protein phosphatase 2A 56 kDa regulatory subunit epsilon isoform [K11584]
114356755: serine/threonine-protein phosphatase 2A 56 kDa regulatory subunit gamma isoform-like [K11584]
HBS1 (114355669): HBS1-like protein [K14416]
pelo (114360303): protein pelota [K06965]
